Amino acid metabolism > biosynthesis > shikimate family > shikimate pathway > 3-deoxy-D-arabino-heptulosonate 7-phosphate (DAHP) synthase
Quercus lobata, MapMan bin assignment (PLAZA 5.0)

Identifier: 4.1.5.1.1
Parent bin: Amino acid metabolism > biosynthesis > shikimate family > shikimate pathway

Genes assigned to this bin (5):
QL06p048450, LOC115968661, LOC115972404, QL93p0281_0003, LOC115971165
